panAsp_v2_187_50_1385 (panAsp-GEM): Transport, plasma membrane (Carbohydrates)
Organism: Aspergillus oryzae
48 reactions and 8 genes.

1. D-Glucose plasma membrane transport
   D-glucose [extracellular] => D-glucose [cytoplasm]

2. MFS monosaccharide transporter
   alpha-D-glucose [extracellular] => alpha-D-glucose [cytoplasm]
   Genes: AO090020000259;AO090026000494;AO090010000126 or AO090010000470;AO090102000255 or AO090020000696;AO090038000167

3. MFS monosaccharide transporter
   beta-D-glucose [extracellular] => beta-D-glucose [cytoplasm]
   Genes: AO090020000259;AO090026000494;AO090010000126 or AO090010000470;AO090102000255 or AO090020000696;AO090038000167

4. MFS monosaccharide transporter
   D-galactose [extracellular] => D-galactose [cytoplasm]
   Genes: AO090020000259;AO090026000494;AO090010000126 or AO090010000470;AO090102000255 or AO090020000696;AO090038000167

5. MFS monosaccharide transporter
   D-fructose [extracellular] => D-fructose [cytoplasm]
   Genes: AO090020000259;AO090026000494;AO090010000126 or AO090010000470;AO090102000255 or AO090020000696;AO090038000167

6. MFS monosaccharide transporter
   D-mannose [extracellular] => D-mannose [cytoplasm]
   Genes: AO090020000259;AO090026000494;AO090010000126 or AO090010000470;AO090102000255 or AO090020000696;AO090038000167

7. Maltase permease
   maltose [extracellular] => maltose [cytoplasm]
   Genes: AO090103000130;AO090103000131 or AO090011000538 or AO090038000233

8. Myo-inositol transporter
   myo-inositol [extracellular] => myo-inositol [cytoplasm]
   Genes: AO090023000988 or AO090120000021

9. Melibiose plasma membrane transport
   melibiose [extracellular] => melibiose [cytoplasm]

10. Trehalose plasma membrane transport
   alpha,alpha-trehalose [extracellular] <=> alpha,alpha-trehalose [cytoplasm]

11. Ribose plasma membrane transport
   D-ribose [extracellular] => D-ribose [cytoplasm]

12. Mannitol plasma membrane transport
   D-mannitol [extracellular] <=> D-mannitol [cytoplasm]

13. Sorbitol plasma membrane transport
   D-sorbitol [extracellular] <=> D-sorbitol [cytoplasm]

14. N-acetylglucosamine plasma membrane transport
   N-acetyl-D-glucosamine [extracellular] => N-acetyl-D-glucosamine [cytoplasm]

15. Sorbose plasma membrane transport
   L-sorbose [extracellular] => L-sorbose [cytoplasm]

16. Arabinose plasma membrane transport
   D-arabinose [extracellular] => D-arabinose [cytoplasm]

17. L-arabinose plasma membrane transport
   L-arabinose [extracellular] => L-arabinose [cytoplasm]

18. Glycerol plasma membrane transport
   glycerol [extracellular] <=> glycerol [cytoplasm]

19. D-Ribulose plasma membrane transport
   D-ribulose [extracellular] => D-ribulose [cytoplasm]

20. D-Xylose plasma membrane transport
   D-xylose [extracellular] => D-xylose [cytoplasm]

21. D-Xylulose plasma membrane transport
   D-xylulose [extracellular] => D-xylulose [cytoplasm]

22. L-Xylulose plasma membrane transport
   L-xylulose [extracellular] => L-xylulose [cytoplasm]

23. D-Arabitol plasma membrane transport
   D-arabinitol [extracellular] <=> D-arabinitol [cytoplasm]

24. Xylitol plasma membrane transport
   xylitol [extracellular] <=> xylitol [cytoplasm]

25. Lactose plasma membrane transport
   lactose [extracellular] => lactose [cytoplasm]

26. D-Gluconate plasma membrane transport
   D-gluconate [extracellular] <=> D-gluconate [cytoplasm]

27. Tartrate plasma membrane transport
   tartrate [extracellular] <=> tartrate [cytoplasm]

28. Propanoate plasma membrane transport
   propionate [extracellular] <=> propionate [cytoplasm]

29. L-Ribulose plasma membrane transport
   L-ribulose [extracellular] => L-ribulose [cytoplasm]

30. Tagatose plasma membrane transport
   tagatose [extracellular] => tagatose [cytoplasm]

31. D-Galactonate plasma membrane transport
   D-galactonate [extracellular] <=> D-galactonate [cytoplasm]

32. D-Glucono-1,5-lactone plasma membrane transport
   D-glucono-1,5-lactone [extracellular] <=> D-glucono-1,5-lactone [cytoplasm]

33. Galactitol plasma membrane transport
   galactitol [extracellular] <=> galactitol [cytoplasm]

34. FMN plasma membrane transport
   FMN [extracellular] <=> FMN [cytoplasm]

35. Riboflavin plasma membrane transport
   riboflavin [extracellular] <=> riboflavin [cytoplasm]

36. L-Dopa plasma membrane transport
   L-dopa [extracellular] <=> L-dopa [cytoplasm]

37. Dopaquinone plasma membrane transport
   L-dopaquinone [extracellular] <=> L-dopaquinone [cytoplasm]

38. D-Galacturonate plasma membrane transport
   D-galacturonate [extracellular] <=> D-galacturonate [cytoplasm]

39. Hydrogen peroxide plasma membrane transport
   hydrogen peroxide [extracellular] <=> hydrogen peroxide [cytoplasm]

40. 1,3-beta-D-Glucan plasma membrane transport
   1,3-beta-D-glucan [extracellular] <=> 1,3-beta-D-glucan [cytoplasm]

41. Chitobiose plasma membrane transport
   chitobiose [extracellular] => chitobiose [cytoplasm]

42. Chitosan plasma membrane transport
   chitosan [extracellular] => chitosan [cytoplasm]

43. Chitin plasma membrane transport
   chitin [extracellular] <=> chitin [cytoplasm]

44. Cellobiose plasma membrane transport
   cellobiose [extracellular] <=> cellobiose [cytoplasm]

45. Glycogen plasma membrane transport
   glycogen [extracellular] => glycogen [cytoplasm]

46. Starch plasma membrane transport
   starch [extracellular] => starch [cytoplasm]

47. Mannan plasma membrane transport
   mannans [extracellular] => mannans [cytoplasm]

48. Xylan plasma membrane transport
   xylans [extracellular] => xylans [cytoplasm]